Organism: Aquilegia oxysepala
Source: MapMan bin assignment (PLAZA 5.0)

Genes assigned to this bin (1):
- Aqoxy7G01075

MapMan bin: Photosynthesis > photophosphorylation > chlororespiration > NADH dehydrogenase-like (NDH) complex > electron donor-binding subcomplex E > component NdhU
Identifier: 1.1.8.1.5.3
Parent bin: Photosynthesis > photophosphorylation > chlororespiration > NADH dehydrogenase-like (NDH) complex > electron donor-binding subcomplex E
